Type V secretion system in Alistipes finegoldii DSM 17242

Genome GCF_000265365.1 (Bacteroidota); 1 of 4 orthologous groups present.

- TamB, Autotransporter translocation and assembly protein TamB (COG2911): ALFI_RS00225 (WP_240048989.1, 1517 aa), ALFI_RS08645 (WP_014775515.1, 1624 aa)
Not found in this genome: FhaC (COG2831), Hia (COG5295), EstA (COG5571)
